Protein homeostasis > ubiquitin-proteasome system > ubiquitin-fold protein conjugation > UFM conjugation > UFM-ligase E3 protein
Arabidopsis thaliana, MapMan bin assignment (PLAZA 5.0)

Identifier: 19.2.2.6.4
Parent bin: Protein homeostasis > ubiquitin-proteasome system > ubiquitin-fold protein conjugation > UFM conjugation

Genes assigned to this bin (1):
- AT3G46220 (E3 UFM1-protein ligase-like protein)
